A KEGG organism pathway
Organism: Alloalcanivorax dieselolei (Prokaryotes > Bacteria > other Gammaproteobacteria > Alloalcanivorax)
The steps and any description are KEGG's general ones. This genome's genes are matched to them by orthology.

Reaction sequence 1:
1) Chorismate <=> 4-Hydroxybenzoate. 4-Hydroxybenzoate + Pyruvate <=> Chorismate (R01302, EC 4.1.3.40). Catalysed by chorismate lyase: pabA (B5T_04350).
2) 4-Hydroxybenzoate + all-trans-Polyprenyl diphosphate => 4-Hydroxy-3-polyprenylbenzoate. all-trans-Polyprenyl diphosphate + 4-Hydroxybenzoate <=> 4-Hydroxy-3-polyprenylbenzoate + Diphosphate (R05000, EC 2.5.1.39). Catalysed by 4-hydroxybenzoate polyprenyltransferase: ubiA (B5T_04351).
3) 4-Hydroxy-3-polyprenylbenzoate => 2-Polyprenylphenol. 2-Polyprenylphenol + CO2 <=> 4-Hydroxy-3-polyprenylbenzoate (R04985, EC 4.1.1.98). Catalysed by 4-hydroxy-3-polyprenylbenzoate decarboxylase: B5T_04047; flavin prenyltransferase: B5T_01060, B5T_02867.
4) 2-Polyprenylphenol => 2-Polyprenyl-6-hydroxyphenol. 2-Polyprenylphenol + NADPH + H+ + Oxygen <=> 2-Polyprenyl-6-hydroxyphenol + NADP+ + H2O (R08768, EC 1.14.13.240). Catalysed by 2-polyprenylphenol 6-hydroxylase: B5T_00287.
5) 2-Polyprenyl-6-hydroxyphenol => 2-Polyprenyl-6-methoxyphenol. 2-Polyprenyl-6-hydroxyphenol + S-Adenosyl-L-methionine <=> 2-Polyprenyl-6-methoxyphenol + S-Adenosyl-L-homocysteine (R08769, EC 2.1.1.222). Catalysed by 2-polyprenyl-6-hydroxyphenyl methylase / 3-demethylubiquinone-9 3-methyltransferase: ubiG (B5T_02982).
6) 2-Polyprenyl-6-methoxyphenol => 2-Methoxy-6-all-trans-polyprenyl-1,4-benzoquinol. 2-Polyprenyl-6-methoxyphenol + Oxygen <=> 2-Methoxy-6-all-trans-polyprenyl-1,4-benzoquinol + H2O (R12658, EC 1.14.13.-). Catalysed by 2-octaprenyl-6-methoxyphenol hydroxylase: B5T_00286.
7) 2-Methoxy-6-all-trans-polyprenyl-1,4-benzoquinol => 5-Methoxy-2-methyl-3-(all-trans-polyprenyl)benzene-1,4-diol. S-Adenosyl-L-methionine + 2-Methoxy-6-all-trans-polyprenyl-1,4-benzoquinol <=> S-Adenosyl-L-homocysteine + 5-Methoxy-2-methyl-3-(all-trans-polyprenyl)benzene-1,4-diol (R09737, EC 2.1.1.201). Catalysed by demethylmenaquinone methyltransferase / 2-methoxy-6-polyprenyl-1,4-benzoquinol methylase: ubiE (B5T_00636).
8) 5-Methoxy-2-methyl-3-(all-trans-polyprenyl)benzene-1,4-diol => 3-Demethylubiquinol. 5-Methoxy-2-methyl-3-(all-trans-polyprenyl)benzene-1,4-diol + Reduced acceptor + Oxygen <=> 3-Demethylubiquinol + Acceptor + H2O (R12067, EC 1.14.99.60). Catalysed by 3-demethoxyubiquinol 3-hydroxylase: B5T_01004.
9) 3-Demethylubiquinol => Ubiquinol. S-Adenosyl-L-methionine + 3-Demethylubiquinol <=> S-Adenosyl-L-homocysteine + Ubiquinol (R12657, EC 2.1.1.64). Catalysed by 2-polyprenyl-6-hydroxyphenyl methylase / 3-demethylubiquinone-9 3-methyltransferase: ubiG.

Reaction sequence 2:
1) Chorismate <=> 4-Hydroxybenzoate. Reaction R01302 (pabA), as in step 1 of reaction sequence 1.
2) 4-Hydroxybenzoate + all-trans-Polyprenyl diphosphate => 4-Hydroxy-3-polyprenylbenzoate. Reaction R05000 (ubiA), as in step 2 of reaction sequence 1.
3) 4-Hydroxy-3-polyprenylbenzoate => 2-Polyprenylphenol. Reaction R04985 (B5T_04047, B5T_01060, B5T_02867), as in step 3 of reaction sequence 1.
4) 2-Polyprenylphenol => 2-Polyprenyl-6-hydroxyphenol. 2-Polyprenylphenol + Prephenate + Acceptor <=> 2-Polyprenyl-6-hydroxyphenol + Phenylpyruvate + CO2 + Reduced acceptor (R13439, EC 1.97.1.15). Catalysed by 2-(all-trans-polyprenyl)phenol 6-hydroxylase (prephenate) UbiU: yhbU (B5T_03052); 2-(all-trans-polyprenyl)phenol 6-hydroxylase (prephenate) UbiV: B5T_03053.
5) 2-Polyprenyl-6-hydroxyphenol => 2-Polyprenyl-6-methoxyphenol. Reaction R08769 (ubiG), as in step 5 of reaction sequence 1.
6) 2-Polyprenyl-6-methoxyphenol => 2-Methoxy-6-all-trans-polyprenyl-1,4-benzoquinol. 2-Polyprenyl-6-methoxyphenol + Prephenate + Acceptor <=> 2-Methoxy-6-all-trans-polyprenyl-1,4-benzoquinol + Phenylpyruvate + CO2 + Reduced acceptor (R13440, EC 1.97.1.15). Catalysed by 2-(all-trans-polyprenyl)phenol 6-hydroxylase (prephenate) UbiU: yhbU; 2-(all-trans-polyprenyl)phenol 6-hydroxylase (prephenate) UbiV: B5T_03053.
7) 2-Methoxy-6-all-trans-polyprenyl-1,4-benzoquinol => 5-Methoxy-2-methyl-3-(all-trans-polyprenyl)benzene-1,4-diol. Reaction R09737 (ubiE), as in step 7 of reaction sequence 1.
8) 5-Methoxy-2-methyl-3-(all-trans-polyprenyl)benzene-1,4-diol => 3-Demethylubiquinol. 5-Methoxy-2-methyl-3-(all-trans-polyprenyl)benzene-1,4-diol + Prephenate + Acceptor <=> 3-Demethylubiquinol + Phenylpyruvate + CO2 + Reduced acceptor (R13441, EC 1.97.1.15). Catalysed by 2-(all-trans-polyprenyl)phenol 6-hydroxylase (prephenate) UbiU: yhbU; 2-(all-trans-polyprenyl)phenol 6-hydroxylase (prephenate) UbiV: B5T_03053.
9) 3-Demethylubiquinol => Ubiquinol. Reaction R12657 (ubiG), as in step 9 of reaction sequence 1.

Further reactions:
- Chorismate <=> Isochorismate (R01717, EC 5.4.4.2). Catalysed by salicylate biosynthesis isochorismate synthase: B5T_02500.
- Demethylmenaquinol => Menaquinol. Demethylmenaquinol + S-Adenosyl-L-methionine <=> Menaquinol + S-Adenosyl-L-homocysteine (R09736, EC 2.1.1.163). Catalysed by demethylmenaquinone methyltransferase / 2-methoxy-6-polyprenyl-1,4-benzoquinol methylase: ubiE.
- Phylloquinone => Phylloquinol. Phylloquinone + NADH + H+ <=> Phylloquinol + NAD+ (R03816, EC 1.6.5.2). Catalysed by NAD(P)H dehydrogenase (quinone): B5T_03358; NAD(P)H dehydrogenase (quinone): wrbA (B5T_01874), B5T_03314, wrbA (B5T_03911).
- Links 2-Polyprenyl-3-methyl-6-methoxy-1,4-benzoquinone and 2-Polyprenyl-3-methyl-5-hydroxy-6-methoxy-1,4-benzoquinone. 2-Polyprenyl-3-methyl-6-methoxy-1,4-benzoquinone + Reduced acceptor + Oxygen <=> 2-Polyprenyl-3-methyl-5-hydroxy-6-methoxy-1,4-benzoquinone + Acceptor + H2O (R08775, EC 1.14.13.-). Catalysed by 3-demethoxyubiquinol 3-hydroxylase: B5T_01004.
- Menaquinone => Menaquinol. Menaquinone + H+ + NADH <=> Menaquinol + NAD+ (R02964, EC 1.6.5.2). Catalysed by NAD(P)H dehydrogenase (quinone): B5T_03358; NAD(P)H dehydrogenase (quinone): wrbA, B5T_03314.
- 4-Hydroxybenzoyl-CoA => 4-Hydroxybenzoate. 4-Hydroxybenzoyl-CoA + H2O <=> 4-Hydroxybenzoate + CoA (R01301, EC 3.1.2.23). Catalysed by 4-hydroxybenzoyl-CoA thioesterase: B5T_03230.
- 2-Polyprenyl-6-methoxyphenol + Oxygen <=> 2-Polyprenyl-6-methoxy-1,4-benzoquinone + H2O (R08773, EC 1.14.13.-). Catalysed by 2-octaprenyl-6-methoxyphenol hydroxylase: B5T_00286.
- 2-Polyprenyl-6-methoxy-1,4-benzoquinone + S-Adenosyl-L-methionine <=> 2-Polyprenyl-3-methyl-6-methoxy-1,4-benzoquinone + S-Adenosyl-L-homocysteine (R08774). Catalysed by demethylmenaquinone methyltransferase / 2-methoxy-6-polyprenyl-1,4-benzoquinol methylase: ubiE.

Other genes on the map:
- yhbT (B5T_03057): Sterol-binding domain protein [K24843]

Compounds on the reference map, across all species:
L-Tyrosine; 4-Hydroxybenzoate; p-Coumaroyl-CoA; Chorismate; Geranyl diphosphate; Geranylgeranyl diphosphate; Ubiquinol; trans-Cinnamate; Homogentisate; 4-Coumarate; Menaquinone; Isochorismate; 3-(4-Hydroxyphenyl)pyruvate; Phylloquinone; alpha-Tocopherol; gamma-Tocopherol; 2-Succinylbenzoate; 4-Hydroxybenzoyl-CoA; 2-Succinylbenzoyl-CoA; Phylloquinol; 1,4-Dihydroxy-2-naphthoate; (R)-3-(4-Hydroxyphenyl)lactate; 4-(beta-D-Glucosyloxy)benzoate; all-trans-Nonaprenyl diphosphate; Phytyl diphosphate; 2-Polyprenylphenol; (1R,6R)-6-Hydroxy-2-succinylcyclohexa-2,4-diene-1-carboxylate; Menaquinol; all-trans-Polyprenyl diphosphate; 4-Hydroxy-3-polyprenylbenzoate; Vitamin K1 epoxide; Spirodilactone; Geranylhydroquinone; 2-Phytyl-1,4-naphthoquinone; delta-Tocopherol; beta-Tocopherol; alpha-Tocotrienol; beta-Tocotrienol; gamma-Tocotrienol; delta-Tocotrienol; 1,4-Dihydroxy-2-naphthoyl-CoA; 2-Methyl-6-phytylquinol; 2,3-Dimethyl-5-phytylquinol; 2-Succinyl-5-enolpyruvyl-6-hydroxy-3-cyclohexene-1-carboxylate; Plastoquinol-9; Futalosine; Dehypoxanthine futalosine; Cyclic dehypoxanthine futalosine; 1,4-Dihydroxy-6-naphthoate; Shikonin; 2-Polyprenyl-6-hydroxyphenol; 2-Polyprenyl-6-methoxyphenol; 3,4-Dihydroxy-5-polyprenylbenzoate; 3-Methoxy-4-hydroxy-5-polyprenylbenzoate; 2-Methyl-6-solanyl-1,4-benzoquinol; Geranyl-hydroxybenzoate; 3''-Hydroxy-geranylhydroquinone; Deoxyshikonin; Dihydroechinofuran; Dihydroshikonofuran; Demethylmenaquinol; 2-Methoxy-6-all-trans-polyprenyl-1,4-benzoquinol; 5-Methoxy-2-methyl-3-(all-trans-polyprenyl)benzene-1,4-diol; 2,3-Epoxymenaquinone; 6-Geranylgeranyl-2-methylbenzene-1,4-diol; 6-Geranylgeranyl-2,3-dimethylbenzene-1,4-diol; 3-[(1-Carboxyvinyl)oxy]benzoate; 6-Amino-6-deoxyfutalosine; Demethylphylloquinol; 3-Demethylubiquinol; 2-Carboxy-1,4-naphthoquinone

This pathway is Ubiquinone and other terpenoid-quinone biosynthesis - Alloalcanivorax dieselolei.
KEGG pathway adi00130
Class: Metabolism > Metabolism of cofactors and vitamins

Ubiquinone (UQ), also called coenzyme Q, and plastoquinone (PQ) are electron carriers in oxidative phosphorylation and photosynthesis, respectively. The quinoid nucleus of ubiquinone is derived from the shikimate pathway; 4-hydroxybenzoate is directly formed from chorismate in bacteria, while it can be formed from either chorismate or tyrosine in yeast. The following biosynthesis of terpenoid moiety involves reactions of prenylation, decarboxylation, and three hydroxylations alternating with three methylations. The order of these reactions are somewhat different between bacteria and yeast. Phylloquinone (vitamin K1), menaquinone (vitamin K2), and tocopherol (vitamin E) are fat-soluble vitamins. Phylloquinone is a compound present in all photosynthetic plants serving as a cofactor for photosystem I-mediated electron transport. Menaquinone is an obligatory component of the electron-transfer pathway in bacteria.

Modules complete in this genome:
- Ubiquinone biosynthesis, prokaryotes, chorismate (+ polyprenyl-PP) => ubiquinol (M00117)
- Ubiquinone biosynthesis, O2-independent, prokaryotes, chorismate (+ polyprenyl-PP) => ubiquinol (M00989)

Related pathways:
- Oxidative phosphorylation; Phenylalanine, tyrosine and tryptophan biosynthesis; Terpenoid backbone biosynthesis
